Organism: Secale cereale
Source: MapMan bin assignment (PLAZA 5.0)

ATG8-binding cargo receptor activities (10):
GWHGASIY034333, GWHGASIY027368, GWHGASIY034357, GWHGASIY011844, GWHGASIY031821, GWHGASIY042009, GWHGASIY039070, GWHGASIY034361, GWHGASIY009324, GWHGASIY009326

ATG8/12-activating E1 (1):
GWHGASIY015178

ATG12-ATG5-ATG16 conjugation system (2):
GWHGASIY020985, GWHGASIY023303

ATG8-phosphatidylethanolamine conjugation system (7):
GWHGASIY002892 GWHGASIY007988 GWHGASIY009872 GWHGASIY010703 GWHGASIY012004 GWHGASIY025616 GWHGASIY042690

Membrane shuttling (11):
GWHGASIY038921 GWHGASIY033772 GWHGASIY016228 GWHGASIY009774 GWHGASIY017299 GWHGASIY038375 GWHGASIY038806 GWHGASIY001483 GWHGASIY031618 GWHGASIY013538 GWHGASIY003355

MapMan bin: Protein homeostasis > autophagy > phagophore expansion
Identifier: 19.3.3
Parent bin: Protein homeostasis > autophagy
Child terms with annotated genes: Protein homeostasis > autophagy > phagophore expansion > ATG8-binding cargo receptor activities (10); Protein homeostasis > autophagy > phagophore expansion > ATG8/12-activating E1 protein (ATG7) (1); Protein homeostasis > autophagy > phagophore expansion > ATG12-ATG5-ATG16 conjugation system (2); Protein homeostasis > autophagy > phagophore expansion > ATG8-phosphatidylethanolamine conjugation system (7); Protein homeostasis > autophagy > phagophore expansion > membrane shuttling (11)
